One subsystem of 9691 (GEMsforTrophicLevels), a genome-scale metabolic model of Panthera pardus: 76 reactions and 60 genes.

1. HMR_0453, EC 1.1.1.1, 1.1.1.2, 1.1.1.21, 1.1.1.72
   glyceraldehyde + H+ + NADPH <=> glycerol + NADP+  (cytosol)
   Genes: LOC109247202 or ADH4 or ADH5 or AKR1A1 or AKR1B1
   Evidence: PMID 11716357, 6753936, 6815419, 8916913, 9693960

2. HMR_0456, EC 1.2.1.3
   glyceraldehyde + H2O + NAD+ => glycerate + 2 H+ + NADH  (cytosol)
   Genes: ALDH3A2 or ALDH7A1 or ALDH2 or ALDH9A1 or ENSPPRG00000009622 or ALDH1B1
   Evidence: PMID 12705826, 170276, 6189823, 6285247, 8155713

3. HMR_0458, EC 1.1.1.1, 1.1.1.2, 1.1.1.21, 1.1.1.72
   glycerol + NADP+ => glyceraldehyde + H+ + NADPH  (mitochondria)
   Genes: LOC109247202 or ADH4 or ADH5 or AKR1A1 or AKR1B1
   Evidence: PMID 11716357, 6753936, 6815419, 8916913, 9693960

4. HMR_0459, EC 1.2.1.3
   glyceraldehyde + H2O + NAD+ => glycerate + 2 H+ + NADH  (mitochondria)
   Genes: ALDH3A2 or ALDH7A1 or ALDH2 or ALDH9A1 or ENSPPRG00000009622 or ALDH1B1
   Evidence: PMID 12705826, 170276, 6189823, 6285247, 8155713

5. HMR_0463, EC 3.1.1.4
   H2O + PC-LD pool => 2-lysolecithin pool + H+ + fatty acid pool  (endoplasmic reticulum)
   Genes: PLA2G1B or ENSPPRG00000001811 or PLB1 or PLA2G3 or PLA2G12B or PLA2G6 or PLA2G4A or ENSPPRG00000012746 or LOC109246626 or LOC109278362 or PLA2G4E or PLA2G4D or PLA2G4F or PLA2G2C or PLA2G2F or ENSPPRG00000017309 or LOC109274235 or LOC109274233
   Evidence: PMID 11275266, 14744027, 7356635

6. HMR_0486, EC 2.3.1.15
   lauroyl-CoA + sn-glycerol-3-phosphate => 1-acylglycerol-3P-laur + CoA  (cytosol)
   Genes: GPAT2 or GPAM or GPAT4 or GPAT3
   Evidence: PMID 12573444, 17170135, 17389595

7. HMR_0487, EC 2.3.1.15
   sn-glycerol-3-phosphate + tridecanoyl-CoA => 1-acylglycerol-3P-tridec + CoA  (cytosol)
   Genes: GPAT2 or GPAM or GPAT4 or GPAT3
   Evidence: PMID 12573444, 17170135, 17389595

8. HMR_0488, EC 2.3.1.15
   myristoyl-CoA + sn-glycerol-3-phosphate => 1-acylglycerol-3P-myrist + CoA  (cytosol)
   Genes: GPAT2 or GPAM or GPAT4 or GPAT3
   Evidence: PMID 12573444, 17170135, 17389595

9. HMR_0489, EC 2.3.1.15
   (9E)-tetradecenoyl-CoA + sn-glycerol-3-phosphate => 1-acylglycerol-3P-9-tetrade + CoA  (cytosol)
   Genes: GPAT2 or GPAM or GPAT4 or GPAT3
   Evidence: PMID 12573444, 17170135, 17389595

10. HMR_0490, EC 2.3.1.15
   (7Z)-tetradecenoyl-CoA + sn-glycerol-3-phosphate => 1-acylglycerol-3P-7-tetrade + CoA  (cytosol)
   Genes: GPAT2 or GPAM or GPAT4 or GPAT3
   Evidence: PMID 12573444, 17170135, 17389595

11. HMR_0491, EC 2.3.1.15
   5-tetradecenoyl-CoA + sn-glycerol-3-phosphate => 1-acylglycerol-3P-5-tetrade + CoA  (cytosol)
   Genes: GPAT2 or GPAM or GPAT4 or GPAT3
   Evidence: PMID 12573444, 17170135, 17389595

12. HMR_0492, EC 2.3.1.15
   pentadecanoyl-CoA + sn-glycerol-3-phosphate => 1-acylglycerol-3P-pentade + CoA  (cytosol)
   Genes: GPAT2 or GPAM or GPAT4 or GPAT3
   Evidence: PMID 12573444, 17170135, 17389595

13. HMR_0493, EC 2.3.1.15
   palmitoyl-CoA + sn-glycerol-3-phosphate => 1-acylglycerol-3P-palm + CoA  (cytosol)
   Genes: GPAT2 or GPAM or GPAT4 or GPAT3
   Evidence: PMID 12573444, 17170135, 17389595

14. HMR_0494, EC 2.3.1.15
   palmitoleoyl-CoA + sn-glycerol-3-phosphate => 1-acylglycerol-3P-palmn + CoA  (cytosol)
   Genes: GPAT2 or GPAM or GPAT4 or GPAT3
   Evidence: PMID 12573444, 17170135, 17389595

15. HMR_0495, EC 2.3.1.15
   7-hexadecenoyl-CoA + sn-glycerol-3-phosphate => 1-acylglycerol-3P-7-hexade + CoA  (cytosol)
   Genes: GPAT2 or GPAM or GPAT4 or GPAT3
   Evidence: PMID 12573444, 17170135, 17389595

16. HMR_0496, EC 2.3.1.15
   heptadecanoyl-CoA + sn-glycerol-3-phosphate => 1-acylglycerol-3P-heptade + CoA  (cytosol)
   Genes: GPAT2 or GPAM or GPAT4 or GPAT3
   Evidence: PMID 12573444, 17170135, 17389595

17. HMR_0497, EC 2.3.1.15
   (10Z)-heptadecenoyl-CoA + sn-glycerol-3-phosphate => 1-acylglycerol-3P-10-heptade + CoA  (cytosol)
   Genes: GPAT2 or GPAM or GPAT4 or GPAT3
   Evidence: PMID 12573444, 17170135, 17389595

18. HMR_0498, EC 2.3.1.15
   9-heptadecenoyl-CoA + sn-glycerol-3-phosphate => 1-acylglycerol-3P-9-heptade + CoA  (cytosol)
   Genes: GPAT2 or GPAM or GPAT4 or GPAT3
   Evidence: PMID 12573444, 17170135, 17389595

19. HMR_0499, EC 2.3.1.15
   sn-glycerol-3-phosphate + stearoyl-CoA => 1-acylglycerol-3P-stea + CoA  (cytosol)
   Genes: GPAT2 or GPAM or GPAT4 or GPAT3
   Evidence: PMID 12573444, 17170135, 17389595

20. HMR_0500, EC 2.3.1.15
   (13Z)-octadecenoyl-CoA + sn-glycerol-3-phosphate => 1-acylglycerol-3P-13-octade + CoA  (cytosol)
   Genes: GPAT2 or GPAM or GPAT4 or GPAT3
   Evidence: PMID 12573444, 17170135, 17389595

21. HMR_0501, EC 2.3.1.15
   cis-vaccenoyl-CoA + sn-glycerol-3-phosphate => 1-acylglycerol-3P-cis-vac + CoA  (cytosol)
   Genes: GPAT2 or GPAM or GPAT4 or GPAT3
   Evidence: PMID 12573444, 17170135, 17389595

22. HMR_0502, EC 2.3.1.15
   oleoyl-CoA + sn-glycerol-3-phosphate => 1-acylglycerol-3P-ol + CoA  (cytosol)
   Genes: GPAT2 or GPAM or GPAT4 or GPAT3
   Evidence: PMID 12573444, 17170135, 17389595

23. HMR_0503, EC 2.3.1.15
   (9E)-octadecenoyl-CoA + sn-glycerol-3-phosphate => 1-acylglycerol-3P-9-octade + CoA  (cytosol)
   Genes: GPAT2 or GPAM or GPAT4 or GPAT3
   Evidence: PMID 12573444, 17170135, 17389595

24. HMR_0504, EC 2.3.1.15
   (7Z)-octadecenoyl-CoA + sn-glycerol-3-phosphate => 1-acylglycerol-3P-7-octade + CoA  (cytosol)
   Genes: GPAT2 or GPAM or GPAT4 or GPAT3
   Evidence: PMID 12573444, 17170135, 17389595

25. HMR_0505, EC 2.3.1.15
   (6Z,9Z)-octadecadienoyl-CoA + sn-glycerol-3-phosphate => 1-acylglycerol-3P-6,9-octa + CoA  (cytosol)
   Genes: GPAT2 or GPAM or GPAT4 or GPAT3
   Evidence: PMID 12573444, 17170135, 17389595

26. HMR_0506, EC 2.3.1.15
   nonadecanoyl-CoA + sn-glycerol-3-phosphate => 1-acylglycerol-3P-nanode + CoA  (cytosol)
   Genes: GPAT2 or GPAM or GPAT4 or GPAT3

27. HMR_0507, EC 2.3.1.15
   eicosanoyl-CoA + sn-glycerol-3-phosphate => 1-acylglycerol-3P-eico + CoA  (cytosol)
   Genes: GPAT2 or GPAM or GPAT4 or GPAT3
   Evidence: PMID 12573444, 17170135, 17389595

28. HMR_0508, EC 2.3.1.15
   (13Z)-eicosenoyl-CoA + sn-glycerol-3-phosphate => 1-acylglycerol-3P-13-eicose + CoA  (cytosol)
   Genes: GPAT2 or GPAM or GPAT4 or GPAT3
   Evidence: PMID 12573444, 17170135, 17389595

29. HMR_0509, EC 2.3.1.15
   (11Z)-eicosenoyl-CoA + sn-glycerol-3-phosphate => 1-acylglycerol-3P-11-eico + CoA  (cytosol)
   Genes: GPAT2 or GPAM or GPAT4 or GPAT3
   Evidence: PMID 12573444, 17170135, 17389595

30. HMR_0510, EC 2.3.1.15
   9-eicosenoyl-CoA + sn-glycerol-3-phosphate => 1-acylglycerol-3P-9-eicose + CoA  (cytosol)
   Genes: GPAT2 or GPAM or GPAT4 or GPAT3
   Evidence: PMID 12573444, 17170135, 17389595

31. HMR_0511, EC 2.3.1.15
   (8Z,11Z)-eicosadienoyl-CoA + sn-glycerol-3-phosphate => 1-acylglycerol-3P-8,11-eico + CoA  (cytosol)
   Genes: GPAT2 or GPAM or GPAT4 or GPAT3
   Evidence: PMID 12573444, 17170135, 17389595

32. HMR_0512, EC 2.3.1.15
   (5Z,8Z,11Z)-eicosatrienoyl-CoA + sn-glycerol-3-phosphate => 1-acylglycerol-3P-5,8,11-eico + CoA  (cytosol)
   Genes: GPAT2 or GPAM or GPAT4 or GPAT3
   Evidence: PMID 12573444, 17170135, 17389595

33. HMR_0513, EC 2.3.1.15
   heneicosanoyl-CoA + sn-glycerol-3-phosphate => 1-acylglycerol-3P-heneico + CoA  (cytosol)
   Genes: GPAT2 or GPAM or GPAT4 or GPAT3

34. HMR_0514, EC 2.3.1.15
   docosanoyl-CoA + sn-glycerol-3-phosphate => 1-acylglycerol-3P-docosa + CoA  (cytosol)
   Genes: GPAT2 or GPAM or GPAT4 or GPAT3
   Evidence: PMID 12573444, 17170135, 17389595

35. HMR_0515, EC 2.3.1.15
   (13Z)-docosenoyl-CoA + sn-glycerol-3-phosphate => 1-acylglycerol-3P-13-docose + CoA  (cytosol)
   Genes: GPAT2 or GPAM or GPAT4 or GPAT3
   Evidence: PMID 12573444, 17170135, 17389595

36. HMR_0516, EC 2.3.1.15
   (11Z)-docosenoyl-CoA + sn-glycerol-3-phosphate => 1-acylglycerol-3P-11-docose + CoA  (cytosol)
   Genes: GPAT2 or GPAM or GPAT4 or GPAT3
   Evidence: PMID 12573444, 17170135, 17389595

37. HMR_0517, EC 2.3.1.15
   sn-glycerol-3-phosphate + tricosanoyl-CoA => 1-acylglycerol-3P-trico + CoA  (cytosol)
   Genes: GPAT2 or GPAM or GPAT4 or GPAT3
   Evidence: PMID 12573444, 17170135, 17389595

38. HMR_0518, EC 2.3.1.15
   sn-glycerol-3-phosphate + tetracosanoyl-CoA => 1-acylglycerol-3P-tetraco + CoA  (cytosol)
   Genes: GPAT2 or GPAM or GPAT4 or GPAT3
   Evidence: PMID 12573444, 17170135, 17389595

39. HMR_0519, EC 2.3.1.15
   (15Z)-tetracosenoyl-CoA + sn-glycerol-3-phosphate => 1-acylglycerol-3P-15-tetra + CoA  (cytosol)
   Genes: GPAT2 or GPAM or GPAT4 or GPAT3
   Evidence: PMID 12573444, 17170135, 17389595

40. HMR_0520, EC 2.3.1.15
   hexacosanoyl-CoA + sn-glycerol-3-phosphate => 1-acylglycerol-3P-hexacosa + CoA  (cytosol)
   Genes: GPAT2 or GPAM or GPAT4 or GPAT3
   Evidence: PMID 12573444, 17170135, 17389595

41. HMR_0521, EC 2.3.1.15
   hexacosenoyl-CoA + sn-glycerol-3-phosphate => 1-acylglycerol-3P-hexecose + CoA  (cytosol)
   Genes: GPAT2 or GPAM or GPAT4 or GPAT3
   Evidence: PMID 12573444, 17170135, 17389595

42. HMR_0522, EC 2.3.1.15
   linolenoyl-CoA + sn-glycerol-3-phosphate => 1-acylglycerol-3P-linolen + CoA  (cytosol)
   Genes: GPAT2 or GPAM or GPAT4 or GPAT3
   Evidence: PMID 12573444, 17170135, 17389595

43. HMR_0523, EC 2.3.1.15
   (6Z,9Z,12Z,15Z)-octadecatetraenoyl-CoA + sn-glycerol-3-phosphate => 1-acylglycerol-3P-6,9,12,15-octa + CoA  (cytosol)
   Genes: GPAT2 or GPAM or GPAT4 or GPAT3
   Evidence: PMID 12573444, 17170135, 17389595

44. HMR_0524, EC 2.3.1.15
   (8Z,11Z,14Z,17Z)-eicosatetraenoyl-CoA + sn-glycerol-3-phosphate => 1-acylglycerol-3P-8,11,14,17-eico + CoA  (cytosol)
   Genes: GPAT2 or GPAM or GPAT4 or GPAT3
   Evidence: PMID 12573444, 17170135, 17389595

45. HMR_0525, EC 2.3.1.15
   (5Z,8Z,11Z,14Z,17Z)-eicosapentaenoyl-CoA + sn-glycerol-3-phosphate => 1-acylglycerol-3P-5,8,11,14,17-eico + CoA  (cytosol)
   Genes: GPAT2 or GPAM or GPAT4 or GPAT3
   Evidence: PMID 12573444, 17170135, 17389595

46. HMR_0526, EC 2.3.1.15
   (7Z,10Z,13Z,16Z,19Z)-docosapentaenoyl-CoA + sn-glycerol-3-phosphate => 1-acylglycerol-3P-7,10,13,16,19-docosa + CoA  (cytosol)
   Genes: GPAT2 or GPAM or GPAT4 or GPAT3
   Evidence: PMID 12573444, 17170135, 17389595

47. HMR_0527, EC 2.3.1.15
   (9Z,12Z,15Z,18Z,21Z)-tetracosapentaenoyl-CoA + sn-glycerol-3-phosphate => 1-acylglycerol-3P-9,12,15,18,21-tetra + CoA  (cytosol)
   Genes: GPAT2 or GPAM or GPAT4 or GPAT3
   Evidence: PMID 12573444, 17170135, 17389595

48. HMR_0528, EC 2.3.1.15
   (6Z,9Z,12Z,15Z,18Z,21Z)-tetracosahexaenoyl-CoA + sn-glycerol-3-phosphate => 1-acylglycerol-3P-6,9,12,15,18,21-tetra + CoA  (cytosol)
   Genes: GPAT2 or GPAM or GPAT4 or GPAT3
   Evidence: PMID 12573444, 17170135, 17389595

49. HMR_0529, EC 2.3.1.15
   (4Z,7Z,10Z,13Z,16Z,19Z)-docosahexaenoyl-CoA + sn-glycerol-3-phosphate => 1-acylglycerol-3P-4,7,10,13,16,19-doco + CoA  (cytosol)
   Genes: GPAT2 or GPAM or GPAT4 or GPAT3
   Evidence: PMID 12573444, 17170135, 17389595

50. HMR_0530, EC 2.3.1.15
   (11Z,14Z,17Z)-eicosatrienoyl-CoA + sn-glycerol-3-phosphate => 1-acylglycerol-3P-11,14,17-eico + CoA  (cytosol)
   Genes: GPAT2 or GPAM or GPAT4 or GPAT3
   Evidence: PMID 12573444, 17170135, 17389595

51. HMR_0531, EC 2.3.1.15
   13,16,19-docosatrienoyl-CoA + sn-glycerol-3-phosphate => 1-acylglycerol-3P-13,16,19-doco + CoA  (cytosol)
   Genes: GPAT2 or GPAM or GPAT4 or GPAT3
   Evidence: PMID 12573444, 17170135, 17389595

52. HMR_0532, EC 2.3.1.15
   10,13,16,19-docosatetraenoyl-CoA + sn-glycerol-3-phosphate => 1-acylglycerol-3P-10,13,16,19-doco + CoA  (cytosol)
   Genes: GPAT2 or GPAM or GPAT4 or GPAT3
   Evidence: PMID 12573444, 17170135, 17389595

53. HMR_0533, EC 2.3.1.15
   12,15,18,21-tetracosatetraenoyl-CoA + sn-glycerol-3-phosphate => 1-acylglycerol-3P-12,15,18,21-tetra + CoA  (cytosol)
   Genes: GPAT2 or GPAM or GPAT4 or GPAT3
   Evidence: PMID 12573444, 17170135, 17389595

54. HMR_0534, EC 2.3.1.15
   linoleoyl-CoA + sn-glycerol-3-phosphate => 1-acylglycerol-3P-lin + CoA  (cytosol)
   Genes: GPAT2 or GPAM or GPAT4 or GPAT3
   Evidence: PMID 12573444, 17170135, 17389595

55. HMR_0535, EC 2.3.1.15
   gamma-linolenoyl-CoA + sn-glycerol-3-phosphate => 1-acylglycerol-3P-gamma-lin + CoA  (cytosol)
   Genes: GPAT2 or GPAM or GPAT4 or GPAT3
   Evidence: PMID 12573444, 17170135, 17389595

56. HMR_0536, EC 2.3.1.15
   dihomo-gamma-linolenoyl-CoA + sn-glycerol-3-phosphate => 1-acylglycerol-3P-dihomo-gamma + CoA  (cytosol)
   Genes: GPAT2 or GPAM or GPAT4 or GPAT3
   Evidence: PMID 12573444, 17170135, 17389595

57. HMR_0537, EC 2.3.1.15
   arachidonyl-CoA + sn-glycerol-3-phosphate => 1-acylglycerol-3P-arach + CoA  (cytosol)
   Genes: GPAT2 or GPAM or GPAT4 or GPAT3
   Evidence: PMID 12573444, 17170135, 17389595

58. HMR_0538, EC 2.3.1.15
   (7Z,10Z,13Z,16Z)-docosatetraenoyl-CoA + sn-glycerol-3-phosphate => 1-acylglycerol-3P-7,10,13,16-docosa + CoA  (cytosol)
   Genes: GPAT2 or GPAM or GPAT4 or GPAT3
   Evidence: PMID 12573444, 17170135, 17389595

59. HMR_0539, EC 2.3.1.15
   (9Z,12Z,15Z,18Z)-tetracosatetraenoyl-CoA + sn-glycerol-3-phosphate => 1-acylglycerol-3P-9,12,15,18-tetraco + CoA  (cytosol)
   Genes: GPAT2 or GPAM or GPAT4 or GPAT3
   Evidence: PMID 12573444, 17170135, 17389595

60. HMR_0540, EC 2.3.1.15
   (6Z,9Z,12Z,15Z,18Z)-tetracosapentaenoyl-CoA + sn-glycerol-3-phosphate => 1-acylglycerol-3P-6,9,12,15,18-tetraco + CoA  (cytosol)
   Genes: GPAT2 or GPAM or GPAT4 or GPAT3
   Evidence: PMID 12573444, 17170135, 17389595

61. HMR_0541, EC 2.3.1.15
   (4Z,7Z,10Z,13Z,16Z)-docosapentaenoyl-CoA + sn-glycerol-3-phosphate => 1-acylglycerol-3P-4,7,10,13,16-docosa + CoA  (cytosol)
   Genes: GPAT2 or GPAM or GPAT4 or GPAT3
   Evidence: PMID 12573444, 17170135, 17389595

62. HMR_0542, EC 2.3.1.15
   (11Z,14Z)-eicosadienoyl-CoA + sn-glycerol-3-phosphate => 1-acylglycerol-3P-11,14-eicosa + CoA  (cytosol)
   Genes: GPAT2 or GPAM or GPAT4 or GPAT3
   Evidence: PMID 12573444, 17170135, 17389595

63. HMR_0543, EC 2.3.1.15
   (13Z,16Z)-docosadienoyl-CoA + sn-glycerol-3-phosphate => 1-acylglycerol-3P-13,16-docosa + CoA  (cytosol)
   Genes: GPAT2 or GPAM or GPAT4 or GPAT3
   Evidence: PMID 12573444, 17170135, 17389595

64. HMR_0544, EC 2.3.1.15
   10,13,16-docosatrienoyl-CoA + sn-glycerol-3-phosphate => 1-acylglycerol-3P-10,13,16-docosa + CoA  (cytosol)
   Genes: GPAT2 or GPAM or GPAT4 or GPAT3
   Evidence: PMID 12573444, 17170135, 17389595

65. HMR_0673, EC 2.7.1.94
   1-acylglycerol-LD-TG1 pool + ATP => ADP + H+ + 1-acylglycerol-3P pool  (cytosol)
   Genes: ENSPPRG00000012518 or AGK

66. HMR_0588, EC 2.3.1.51
   1-acylglycerol-3P pool + acyl-CoA pool => CoA + phosphatidate-LD-TAG pool  (cytosol)
   Genes: LCLAT1 or AGPAT4 or AGPAT2 or MBOAT1 or ABHD5 or AGPAT5 or AGPAT3 or MBOAT2 or AGPAT1
   Evidence: PMID 16620771

67. HMR_0596, EC 3.1.3.4
   H2O + phosphatidate-LD-TAG pool => 1,2-diacylglycerol-LD-TAG pool + Pi  (cytosol)
   Genes: PLPP3 or PLPPR3 or LPIN2 or PLPP2 or LPIN3 or PLPPR2 or PLPPR4 or PLPP1 or LPIN1 or PLPP5 or PLPP4
   Evidence: PMID 15258914, 8403799

68. HMR_0674, EC 2.7.1.94
   1-acylglycerol-LD-PC pool + ATP => ADP + H+ + 1-acylglycerol-3P pool  (cytosol)
   Genes: ENSPPRG00000012518 or AGK

69. HMR_0675, EC 2.7.1.94
   1-acylglycerol-LD-PE pool + ATP => ADP + H+ + 1-acylglycerol-3P pool  (cytosol)
   Genes: ENSPPRG00000012518 or AGK

70. HMR_0676, EC 2.7.1.94
   1-acylglycerol-LD-PS pool + ATP => ADP + H+ + 1-acylglycerol-3P pool  (cytosol)
   Genes: ENSPPRG00000012518 or AGK

71. HMR_0677, EC 2.7.1.94
   1-acylglycerol-LD-PI pool + ATP => ADP + H+ + 1-acylglycerol-3P pool  (cytosol)
   Genes: ENSPPRG00000012518 or AGK

72. Acylglycerol Kinase, EC 2.7.1.94
   1-acylglycerol-LD-SM pool + ATP => ADP + H+ + 1-acylglycerol-3P pool  (cytosol)
   Genes: ENSPPRG00000012518 or AGK

73. HMR_4296, EC 4.2.3.2
   ethanolamine-phosphate + H2O => acetaldehyde + H+ + NH3 + Pi  (cytosol)
   Genes: ETNPPL
   Evidence: PMID 5498429

74. HMR_4390, EC 3.1.3.1
   DHAP + H2O <=> glycerone + Pi  (extracellular)
   Genes: ALPL or ALPI
   Evidence: PMID 1730777, 3042787

75. HMR_5254, EC 3.1.1.4
   H2O + PC-LD pool => 2-lysolecithin pool + H+ + fatty acid pool  (lysosome)
   Genes: PLA2G1B or ENSPPRG00000001811 or PLB1 or PLA2G3 or PLA2G12B or PLA2G6 or PLA2G4A or ENSPPRG00000012746 or LOC109246626 or LOC109278362 or PLA2G4E or PLA2G4D or PLA2G4F or PLA2G2C or PLA2G2F or ENSPPRG00000017309 or LOC109274235 or LOC109274233
   Evidence: PMID 11275266, 14744027, 7356635

76. HMR_7599, EC 2.7.8.1
   1-alkyl-2-acylglycerol + CDP-ethanolamine => 1-alkyl-2-acylglycerophosphoethanolamine + CMP + H+  (cytosol)
   Genes: SELENOI or CEPT1

Subsystem: Glycerolipid metabolism